Organism: Catagonus wagneri. Proteins placed by automatic annotation (unreviewed entries).

Sub-pathway: succinyl-CoA from propanoyl-CoA
Step 1 of 3: propionyl-CoA carboxylase (EC 6.4.1.3). Genes: PCCA (A0A8C3VZZ0)
  propanoyl-CoA + hydrogencarbonate + ATP = (S)-methylmalonyl-CoA + ADP + phosphate + H(+) [RHEA:23720]
  butanoyl-CoA + hydrogencarbonate + ATP = (2S)-ethylmalonyl-CoA + ADP + phosphate + H(+) [RHEA:59520]

Pathway: propanoyl-CoA degradation (metabolic intermediate metabolism) in Catagonus wagneri.
